Organism: Natribacillus halophilus. Proteins placed by automatic annotation (unreviewed entries).

Sub-pathway: 2-hydroxy-3-oxobutyl phosphate from D-ribulose 5-phosphate
Step 1 of 1: 3,4-dihydroxy-2-butanone-4-phosphate synthase (EC 4.1.99.12); GTP cyclohydrolase II (EC 3.5.4.25). Genes: ribBA (SAMN04488123_102242, A0A1G8KRQ1)
  D-ribulose 5-phosphate = (2S)-2-hydroxy-3-oxobutyl phosphate + formate + H(+) [RHEA:18457]
  GTP + 4 H2O = 2,5-diamino-6-hydroxy-4-(5-phosphoribosylamino)-pyrimidine + formate + 2 phosphate + 3 H(+) [RHEA:23704]

Sub-pathway: 5-amino-6-(D-ribitylamino)uracil from GTP
Step 2 of 4: diaminohydroxyphosphoribosylaminopyrimidine deaminase (EC 3.5.4.26); 5-amino-6-(5-phosphoribosylamino)uracil reductase (EC 1.1.1.193). Genes: SAMN04488123_102244 (A0A1G8KQD3)
  2,5-diamino-6-hydroxy-4-(5-phosphoribosylamino)-pyrimidine + H2O + H(+) = 5-amino-6-(5-phospho-D-ribosylamino)uracil + NH4(+) [RHEA:21868]
  5-amino-6-(5-phospho-D-ribitylamino)uracil + NADP(+) = 5-amino-6-(5-phospho-D-ribosylamino)uracil + NADPH + H(+) [RHEA:17845]

Sub-pathway: riboflavin from 2-hydroxy-3-oxobutyl phosphate and 5-amino-6-(D-ribitylamino)uracil
Step 1 of 2: 6,7-dimethyl-8-ribityllumazine synthase (EC 2.5.1.78). Genes: ribH (SAMN04488123_102241, A0A1G8KQD9)
  (2S)-2-hydroxy-3-oxobutyl phosphate + 5-amino-6-(D-ribitylamino)uracil = 6,7-dimethyl-8-(1-D-ribityl)lumazine + phosphate + 2 H2O + H(+) [RHEA:26152]

Pathway: riboflavin biosynthesis (cofactor biosynthesis) in Natribacillus halophilus.
